L-arabinose degradation via L-ribulose in Kitasatospora cineracea

Class: Carbohydrate degradation. Proteins placed by automatic annotation (unreviewed entries).

Sub-pathway: D-xylulose 5-phosphate from L-arabinose (bacterial route)
Step 1 of 3: L-arabinose isomerase (EC 5.3.1.4). Genes: araA (EDD38_6665, A0A3N4R7X6)
  beta-L-arabinopyranose = L-ribulose [RHEA:14821]
Step 2 of 3: ribulokinase (EC 2.7.1.16). Genes: araB (EDD38_6663, A0A3N4RA07)
  D-ribulose + ATP = D-ribulose 5-phosphate + ADP + H(+) [RHEA:17601]
  L-ribulose + ATP = L-ribulose 5-phosphate + ADP + H(+) [RHEA:22072]
